A KEGG organism pathway
Organism: Roseibium porphyridii (Prokaryotes > Bacteria > Alphaproteobacteria > Roseibium)
Derived from the reference map by orthology, which does not show that the pathway is active here.

## Reactions
- 3-Methyl-cis,cis-hexadienedioate => 4-Methylmuconolactone. 4-Methylmuconolactone <=> 3-Methyl-cis,cis-hexadienedioate (R05300, EC 5.5.1.1). Catalysed by muconate cycloisomerase: K1718_11495.
- 3-Methyl-cis,cis-hexadienedioate <=> 3-Methylmuconolactone (R09229, EC 5.5.1.1). Catalysed by muconate cycloisomerase: K1718_11495.

This pathway is Toluene degradation - Roseibium porphyridii.
KEGG pathway rpop00623
Class: Metabolism > Xenobiotics biodegradation and metabolism
